Pathway: Amino sugar and nucleotide sugar metabolism - Entomospira entomophila
KEGG pathway eet00520
Organism: Entomospira entomophila (Prokaryotes > Bacteria > Spirochaetota > Entomospira)
Genes are placed on KEGG's reference pathway by orthology. The organism may not use every step.
Only part of this genome's gene assignments is listed here.
Class: Metabolism > Glycan biosynthesis and metabolism

## Reactions
UDP-N-acetyl-alpha-D-glucosamine => UDP-N-acetyl-3-(1-carboxyvinyl)-D-glucosamine. Phosphoenolpyruvate + UDP-N-acetyl-alpha-D-glucosamine <=> UDP-N-acetyl-3-(1-carboxyvinyl)-D-glucosamine + Orthophosphate (R00660, EC 2.5.1.7). Catalysed by UDP-N-acetylglucosamine 1-carboxyvinyltransferase: murA (PVA45_00890).
UDP-N-acetyl-3-(1-carboxyvinyl)-D-glucosamine => UDP-N-acetylmuramate. UDP-N-acetylmuramate + NAD+ <=> UDP-N-acetyl-3-(1-carboxyvinyl)-D-glucosamine + NADH + H+ (R03191, EC 1.3.1.98). Catalysed by UDP-N-acetylmuramate dehydrogenase: murB (PVA45_02050).
UDP-N-acetyl-3-(1-carboxyvinyl)-D-glucosamine => UDP-N-acetylmuramate. UDP-N-acetylmuramate + NADP+ <=> UDP-N-acetyl-3-(1-carboxyvinyl)-D-glucosamine + NADPH + H+ (R03192, EC 1.3.1.98). Catalysed by UDP-N-acetylmuramate dehydrogenase: murB.
alpha-D-Glucose => alpha-D-Glucose 6-phosphate. ATP + alpha-D-Glucose <=> ADP + alpha-D-Glucose 6-phosphate (R01786, EC 2.7.1.1). Catalysed by hexokinase: PVA45_07980.
D-Mannose => D-Mannose 6-phosphate. ATP + D-Mannose <=> ADP + D-Mannose 6-phosphate (R01326, EC 2.7.1.1). Catalysed by hexokinase: PVA45_07980.
UDP-glucose <=> UDP-alpha-D-galactose (R00291, EC 5.1.3.2). Catalysed by UDP-glucose 4-epimerase: galE (PVA45_03775).
N-Acetyl-D-glucosamine 6-phosphate => D-Glucosamine 6-phosphate. N-Acetyl-D-glucosamine 6-phosphate + H2O <=> D-Glucosamine 6-phosphate + Acetate (R02059, EC 3.5.1.25). Catalysed by N-acetylglucosamine-6-phosphate deacetylase: nagA (PVA45_03940).
N-Acetyl-D-glucosamine => N-Acetyl-D-glucosamine 6-phosphate. Protein N(pi)-phospho-L-histidine + N-Acetyl-D-glucosamine <=> Protein histidine + N-Acetyl-D-glucosamine 6-phosphate (R05199, EC 2.7.1.193). Catalysed by sugar PTS system EIIA component: PVA45_03425; N-acetylglucosamine PTS system EIICBA or EIICB component: nagE (PVA45_06095).
D-Glucosamine => D-Glucosamine 6-phosphate. ATP + D-Glucosamine <=> ADP + D-Glucosamine 6-phosphate (R01961, EC 2.7.1.1). Catalysed by hexokinase: PVA45_07980.
N-Acetylmuramic acid 6-phosphate <=> N-Acetyl-D-glucosamine 6-phosphate. (R)-Lactate + N-Acetyl-D-glucosamine 6-phosphate <=> N-Acetylmuramic acid 6-phosphate + H2O (R08555, EC 4.2.1.126). Catalysed by N-acetylmuramic acid 6-phosphate etherase: murQ (PVA45_03490).
N-Acetylmuramate => N-Acetylmuramic acid 6-phosphate. N-Acetylmuramate + Protein N(pi)-phospho-L-histidine <=> N-Acetylmuramic acid 6-phosphate + Protein histidine (R08559, EC 2.7.1.192). Catalysed by sugar PTS system EIIA component: PVA45_03425.
D-Glucose 1-phosphate <=> ADP-glucose. ATP + D-Glucose 1-phosphate <=> Diphosphate + ADP-glucose (R00948, EC 2.7.7.27). Catalysed by glucose-1-phosphate adenylyltransferase: PVA45_06340.
D-Fructose => D-Fructose 6-phosphate. ATP + D-Fructose <=> ADP + D-Fructose 6-phosphate (R00760, EC 2.7.1.1). Catalysed by hexokinase: PVA45_07980.
D-Glucose => alpha-D-Glucose 6-phosphate. Protein N(pi)-phospho-L-histidine + D-Glucose <=> Protein histidine + alpha-D-Glucose 6-phosphate (R02738, EC 2.7.1.199). Catalysed by sugar PTS system EIIA component: PVA45_03425.

## Modules complete in this genome
UDP-Glc biosynthesis, Glc => UDP-Glc (M00549)
